Pathway: Bacterial secretion system - Shewanella maritima
KEGG pathway smai03070
Organism: Shewanella maritima (Prokaryotes > Bacteria > other Gammaproteobacteria > Shewanella)
Derived from the reference map by orthology, which does not show that the pathway is active here.
Class: Environmental Information Processing > Membrane transport

Gram-negative bacteria secrete a wide range of proteins whose functions include biogenesis of organelles, such as pilli and flagella, nutrient acquisition, virulence, and efflux of drugs and other toxins. Six distinct secretion systems have been shown to mediate protein export through the inner and outer membranes of Gram-negative bacteria. These pathways are highly conserved throughout the Gram-negative bacterial species. In Gram-positive bacteria, secreted proteins are commonly translocated across the single membrane by the Sec pathway or the two-arginine (Tat) pathway.

Genes
tolC (EXU30_06665): outer membrane channel protein TolC [K12340]
EXU30_08755: TolC family protein [K12340]
gspD (EXU30_09570): type II secretion system protein GspD [K02453]
gspC (EXU30_09575): type II secretion system protein GspC [K02452]
gspF (EXU30_09560): type II secretion system protein GspF [K02455]
gspG (EXU30_09555): type II secretion system protein GspG [K02456]
gspH (EXU30_09550): type II secretion system protein GspH [K02457]
gspI (EXU30_09545): type II secretion system protein GspI [K02458]
gspJ (EXU30_09540): type II secretion system protein GspJ [K02459]
EXU30_09535: general secretion pathway protein GspK [K02460]
gspL (EXU30_09530): type II secretion system protein GspL [K02461]
EXU30_09525: type II secretion system protein M [K02462]
gspE (EXU30_09565): type II secretion system protein GspE [K02454; EC 7.4.2.8]
secD (EXU30_15980): protein translocase subunit SecD [K03072]
secF (EXU30_15985): protein translocase subunit SecF [K03074]
secE (EXU30_11090): preprotein translocase subunit SecE [K03073]
secG (EXU30_05480): preprotein translocase subunit SecG [K03075]
secY (EXU30_11255): preprotein translocase subunit SecY [K03076]
yajC (EXU30_15975): preprotein translocase subunit YajC [K03210]
yidC (EXU30_10345): membrane protein insertase YidC [K03217]
secA (EXU30_12050): preprotein translocase subunit SecA [K03070; EC 7.4.2.8]
ftsY (EXU30_08560): signal recognition particle-docking protein FtsY [K03110]
secB (EXU30_10635): protein-export chaperone SecB [K03071]
EXU30_15480: signal recognition particle protein [K03106; EC 3.6.5.4]
tatA (EXU30_13390): Sec-independent protein translocase subunit TatA [K03116]
tatB (EXU30_13385): Sec-independent protein translocase subunit TatB [K03117]
tatC (EXU30_13380): twin-arginine translocase subunit TatC [K03118]
